Organism: Parachlamydia acanthamoebae UV-7. Proteins placed by automatic annotation (unreviewed entries).

Sub-pathway: D-glyceraldehyde 3-phosphate and glycerone phosphate from D-glucose
Step 2 of 4: glucose-6-phosphate isomerase (EC 5.3.1.9). Genes: pgi (PUV_08980, F8KYB3)
  alpha-D-glucose 6-phosphate = beta-D-fructose 6-phosphate [RHEA:11816]
Step 3 of 4: diphosphate--fructose-6-phosphate 1-phosphotransferase (EC 2.7.1.90). Genes: pFP-BETA (PUV_13700, F8KZI0)
  beta-D-fructose 6-phosphate + diphosphate = beta-D-fructose 1,6-bisphosphate + phosphate + H(+) [RHEA:13613]

Sub-pathway: D-glyceraldehyde 3-phosphate from glycerone phosphate
Step 1 of 1: triose-phosphate isomerase (EC 5.3.1.1). Genes: tpiA (PUV_09290, F8KYE1)
  D-glyceraldehyde 3-phosphate = dihydroxyacetone phosphate [RHEA:18585]

Sub-pathway: pyruvate from D-glyceraldehyde 3-phosphate
Step 2 of 5: phosphoglycerate kinase (EC 2.7.2.3). Genes: pgk (PUV_24700, F8L2A7)
  (2R)-3-phosphoglycerate + ATP = (2R)-3-phospho-glyceroyl phosphate + ADP [RHEA:14801]
Step 3 of 5: phosphoglycerate mutase (2,3-diphosphoglycerate-dependent) (EC 5.4.2.11); phosphoglycerate mutase (2,3-diphosphoglycerate-independent) (EC 5.4.2.12). Genes: gpmA (PUV_06950, F8KXR5)
  (2R)-2-phosphoglycerate = (2R)-3-phosphoglycerate [RHEA:15901]
Step 4 of 5: phosphopyruvate hydratase (EC 4.2.1.11). Genes: eno (PUV_24620, F8L277)
  (2R)-2-phosphoglycerate = phosphoenolpyruvate + H2O [RHEA:10164]
Step 5 of 5: pyruvate kinase (EC 2.7.1.40). Genes: pyk (PUV_10340, F8KYM9)
  pyruvate + ATP = phosphoenolpyruvate + ADP + H(+) [RHEA:18157]

Pathway: glycolysis (carbohydrate degradation) in Parachlamydia acanthamoebae UV-7.
